L-isoleucine biosynthesis in [Collinsella] massiliensis

Class: Amino-acid biosynthesis. Proteins placed by automatic annotation (unreviewed entries).

Sub-pathway: L-isoleucine from 2-oxobutanoate
Step 1 of 4: acetolactate synthase (EC 2.2.1.6). Genes: B5G02_09760 (A0A1Y3XFB4), B5G02_09755 (A0A1Y3XFD0)
  2 pyruvate + H(+) = (2S)-2-acetolactate + CO2 [RHEA:25249]
Step 2 of 4: ketol-acid reductoisomerase (NADP(+)) (EC 1.1.1.86); ketol-acid reductoisomerase [NAD(P)(+)] (EC 1.1.1.383). Genes: ilvC (B5G02_09750, A0A1Y3XGJ3)
  (2R)-2,3-dihydroxy-3-methylbutanoate + NADP(+) = (2S)-2-acetolactate + NADPH + H(+) [RHEA:22068]
  (2R,3R)-2,3-dihydroxy-3-methylpentanoate + NADP(+) = (S)-2-ethyl-2-hydroxy-3-oxobutanoate + NADPH + H(+) [RHEA:13493]
Step 3 of 4: dihydroxy-acid dehydratase (EC 4.2.1.9). Genes: ilvD (B5G02_09765, A0A1Y3XFE9)
  (2R)-2,3-dihydroxy-3-methylbutanoate = 3-methyl-2-oxobutanoate + H2O [RHEA:24809]
  (2R,3R)-2,3-dihydroxy-3-methylpentanoate = (S)-3-methyl-2-oxopentanoate + H2O [RHEA:27694]
Step 4 of 4: branched-chain-amino-acid transaminase (EC 2.6.1.42). Genes: B5G02_09230 (A0A1Y3XQ25)
  L-valine + 2-oxoglutarate = 3-methyl-2-oxobutanoate + L-glutamate [RHEA:24813]
  L-leucine + 2-oxoglutarate = 4-methyl-2-oxopentanoate + L-glutamate [RHEA:18321]
  L-isoleucine + 2-oxoglutarate = (S)-3-methyl-2-oxopentanoate + L-glutamate [RHEA:24801]
